A KEGG organism pathway
Organism: Shouchella hunanensis (Prokaryotes > Bacteria > Bacilli > Shouchella)
The steps and any description are KEGG's general ones. This genome's genes are matched to them by orthology.

[Reactions]
  L-Tyrosine <=> 3-(4-Hydroxyphenyl)pyruvate. L-Tyrosine + 2-Oxoglutarate <=> 3-(4-Hydroxyphenyl)pyruvate + L-Glutamate (R00734, EC 2.6.1.9). Catalysed by histidinol-phosphate aminotransferase: hisC (PQ477_18980).
  4-Hydroxyphenylacetate => 3,4-Dihydroxyphenylacetate. 4-Hydroxyphenylacetate + Oxygen + NADH + H+ <=> 3,4-Dihydroxyphenylacetate + NAD+ + H2O (R02698, EC 1.14.14.9). Catalysed by 4-hydroxyphenylacetate 3-monooxygenase: PQ477_03385.
  L-Tyrosine <=> 3-(4-Hydroxyphenyl)pyruvate. L-Tyrosine + H2O + NAD+ <=> 3-(4-Hydroxyphenyl)pyruvate + Ammonia + NADH + H+ (R09830, EC 1.4.1.20). Catalysed by phenylalanine dehydrogenase: PQ477_12595.
  Succinate semialdehyde => Succinate. Succinate semialdehyde + NAD+ + H2O <=> Succinate + NADH + H+ (R00713, EC 1.2.1.16). Catalysed by succinate-semialdehyde dehydrogenase / glutarate-semialdehyde dehydrogenase: PQ477_09760, PQ477_14875.
  Succinate semialdehyde => Succinate. Succinate semialdehyde + NADP+ + H2O <=> Succinate + NADPH + H+ (R00714, EC 1.2.1.16, 1.2.1.79). Catalysed by succinate-semialdehyde dehydrogenase / glutarate-semialdehyde dehydrogenase: PQ477_09760, PQ477_14875.
  3-Hydroxyphenylacetate => 3,4-Dihydroxyphenylacetate. 3-Hydroxyphenylacetate + Oxygen + NADH + H+ <=> 3,4-Dihydroxyphenylacetate + NAD+ + H2O (R03299, EC 1.14.14.9). Catalysed by 4-hydroxyphenylacetate 3-monooxygenase: PQ477_03385.

The pathway described above: Tyrosine metabolism - Shouchella hunanensis
KEGG pathway shua00350
Class: Metabolism > Amino acid metabolism
